AMP biosynthesis via salvage pathway in Mogibacterium diversum

Class: Purine metabolism. Proteins placed by automatic annotation (unreviewed entries).

Sub-pathway: AMP from ADP
Step 1 of 1: adenylate kinase (EC 2.7.4.3). Genes: adk (C5Q96_06115, A0A2S0L5C6)
  AMP + ATP = 2 ADP [RHEA:12973]
